Pathway: Other glycan degradation - Erwinia billingiae
KEGG pathway ebi00511
Organism: Erwinia billingiae (Prokaryotes > Bacteria > Enterobacteria > Erwinia)
The steps and any description are KEGG's general ones. This genome's genes are matched to them by orthology.
Class: Metabolism > Glycan biosynthesis and metabolism

Genes
  lacZ (EbC_09440): Beta-galactosidase; Short=Lactase [K01190; EC 3.2.1.23]
  chb (EbC_12740): Chitobiase [K12373; EC 3.2.1.52]
  chb (EbC_39780): N-acetyl-beta-hexosaminidase [K12373; EC 3.2.1.52]
